A KEGG organism pathway
Organism: Candidatus Planktophila vernalis (Prokaryotes > Bacteria > Actinomycetota > Planktophila)
Projected from a reference pathway through KEGG orthologs, so not all of it need apply to this organism.

Reaction sequence 1 (genes listed for only part of it)
1) L-Aspartate => 4-Phospho-L-aspartate. ATP + L-Aspartate <=> ADP + 4-Phospho-L-aspartate (R00480, EC 2.7.2.4). Catalysed by aspartate kinase: A7sIIA15_00285.
2) 4-Phospho-L-aspartate => L-Aspartate 4-semialdehyde. L-Aspartate 4-semialdehyde + Orthophosphate + NADP+ <=> 4-Phospho-L-aspartate + NADPH + H+ (R02291, EC 1.2.1.11). Catalysed by aspartate-semialdehyde dehydrogenase: A7sIIA15_00290.
3) L-Aspartate 4-semialdehyde <=> L-Homoserine. L-Homoserine + NAD+ <=> L-Aspartate 4-semialdehyde + NADH + H+ (R01773, EC 1.1.1.3). Catalysed by homoserine dehydrogenase: A7sIIA15_01570. Alternatively: L-Homoserine + NADP+ <=> L-Aspartate 4-semialdehyde + NADPH + H+ (R01775, EC 1.1.1.3). Catalysed by homoserine dehydrogenase: A7sIIA15_01570.
4) L-Homoserine <=> O-Succinyl-L-homoserine. Succinyl-CoA + L-Homoserine <=> CoA + O-Succinyl-L-homoserine (R01777, EC 2.3.1.46). Catalysed by homoserine O-acetyltransferase/O-succinyltransferase: A7sIIA15_04535.
5) O-Succinyl-L-homoserine => L-Cystathionine. O-Succinyl-L-homoserine + L-Cysteine <=> L-Cystathionine + Succinate (R03260, EC 2.5.1.48). Catalysed by cystathionine gamma-synthase: A7sIIA15_05415.
6) From the product of step 3: L-Homoserine => O-Phospho-L-homoserine. ATP + L-Homoserine <=> ADP + O-Phospho-L-homoserine (R01771, EC 2.7.1.39). Catalysed by homoserine kinase: A7sIIA15_01580.
7) O-Phospho-L-homoserine => L-Cystathionine. Reaction R13363. No gene is listed for this step.
8) L-Cystathionine => L-Homocysteine. L-Cystathionine + H2O <=> L-Homocysteine + Ammonia + Pyruvate (R01286, EC 4.4.1.13). Catalysed by cysteine-S-conjugate beta-lyase: A7sIIA15_05425.
9) L-Homocysteine => L-Methionine. 5-Methyltetrahydrofolate + L-Homocysteine <=> Tetrahydrofolate + L-Methionine (R00946, EC 2.1.1.13). Catalysed by 5-methyltetrahydrofolate--homocysteine methyltransferase: A7sIIA15_04935, A7sIIA15_05045.

Reaction sequence 2
1) L-Serine <=> O-Acetyl-L-serine. L-Serine + Acetyl-CoA <=> O-Acetyl-L-serine + CoA (R00586, EC 2.3.1.30). Catalysed by serine O-acetyltransferase: A7sIIA15_02045.
2) O-Acetyl-L-serine + Hydrogen sulfide => L-Cysteine. O-Acetyl-L-serine + Hydrogen sulfide <=> L-Cysteine + Acetate (R00897, EC 2.5.1.47). Catalysed by cysteine synthase: A7sIIA15_02040, A7sIIA15_02325.

Reaction sequence 3 (genes listed for only part of it)
1) L-Methionine => S-Adenosyl-L-methionine. Orthophosphate + Diphosphate + S-Adenosyl-L-methionine <=> ATP + L-Methionine + H2O (R00177, EC 2.5.1.6). Catalysed by S-adenosylmethionine synthetase: A7sIIA15_03485.
2) S-Adenosyl-L-methionine => S-Adenosyl-L-homocysteine. S-Adenosyl-L-methionine + DNA cytosine <=> S-Adenosyl-L-homocysteine + 5-Methylcytosine in DNA (R04858, EC 2.1.1.37). Catalysed by DNA (cytosine-5)-methyltransferase 1: A7sIIA15_04685.
3) S-Adenosyl-L-homocysteine => L-Homocysteine. S-Adenosyl-L-homocysteine + H2O <=> Adenosine + L-Homocysteine (R00192, EC 3.13.2.1). Catalysed by adenosylhomocysteinase: A7sIIA15_05510.
4) L-Serine + L-Homocysteine => L-Cystathionine. Reaction R01290. No gene is listed for this step.

Further reactions
5'-Methylthioadenosine => S-Methyl-5-thio-D-ribose 1-phosphate. 5'-Methylthioadenosine + Orthophosphate <=> Adenine + S-Methyl-5-thio-D-ribose 1-phosphate (R01402, EC 2.4.2.28). Catalysed by purine-nucleoside/S-methyl-5'-thioadenosine phosphorylase / adenosine deaminase: A7sIIA15_04215.
Methanethiol => L-Methionine. O-Acetyl-L-homoserine + Methanethiol <=> L-Methionine + Acetate (R00651, EC 2.5.1.49). Catalysed by O-acetylhomoserine (thiol)-lyase: A7sIIA15_01525, A7sIIA15_04540.
L-Homoserine => O-Acetyl-L-homoserine. Acetyl-CoA + L-Homoserine <=> CoA + O-Acetyl-L-homoserine (R01776, EC 2.3.1.31). Catalysed by homoserine O-acetyltransferase/O-succinyltransferase: A7sIIA15_04535.
O-Acetyl-L-homoserine => L-Homocysteine. O-Acetyl-L-homoserine + Hydrogen sulfide <=> L-Homocysteine + Acetate (R01287, EC 2.5.1.49). Catalysed by O-acetylhomoserine (thiol)-lyase: A7sIIA15_01525, A7sIIA15_04540.
O-Acetyl-L-homoserine => L-Homocysteine. O-Acetyl-L-homoserine + Thiosulfate + Thioredoxin + H+ <=> L-Homocysteine + Sulfite + Thioredoxin disulfide + Acetate (R02026). Catalysed by cystathionine gamma-synthase: A7sIIA15_05415; O-acetylhomoserine (thiol)-lyase: A7sIIA15_01525, A7sIIA15_04540.
O-Acetyl-L-homoserine => L-Cystathionine. O-Acetyl-L-homoserine + L-Cysteine <=> L-Cystathionine + Acetate (R03217, EC 2.5.1.48). Catalysed by cystathionine gamma-synthase: A7sIIA15_05415.
O-Succinyl-L-homoserine => 2-Oxobutanoate. O-Succinyl-L-homoserine + H2O <=> 2-Oxobutanoate + Succinate + Ammonia (R00999, EC 2.5.1.48). Catalysed by cystathionine gamma-synthase: A7sIIA15_05415.
2-Oxobutanoate <=> (S)-2-Aminobutanoate. (S)-2-Aminobutanoate + 2-Oxoglutarate <=> 2-Oxobutanoate + L-Glutamate (R10991, EC 2.6.1.42). Catalysed by branched-chain amino acid aminotransferase: A7sIIA15_02415, A7sIIA15_03255.
O-Succinyl-L-homoserine => L-Homocysteine. O-Succinyl-L-homoserine + Hydrogen sulfide <=> L-Homocysteine + Succinate (R01288, EC 2.5.1.48). Catalysed by cystathionine gamma-synthase: A7sIIA15_05415.
L-Cysteine <=> Pyruvate. L-Cysteine + H2O <=> Hydrogen sulfide + Pyruvate + Ammonia (R00782, EC 4.4.1.13). Catalysed by cysteine-S-conjugate beta-lyase: A7sIIA15_05425.
3-Sulfino-L-alanine => 3-Sulfinylpyruvate. 3-Sulfino-L-alanine + 2-Oxoglutarate <=> 3-Sulfinylpyruvate + L-Glutamate (R02619, EC 2.6.1.1). Catalysed by aspartate aminotransferase: A7sIIA15_00920.
L-Cysteine <=> Mercaptopyruvate. L-Cysteine + 2-Oxoglutarate <=> Mercaptopyruvate + Glutamate (R00896, EC 2.6.1.1). Catalysed by aspartate aminotransferase: A7sIIA15_00920.
L-Cysteate <=> 3-Sulfopyruvate. L-Cysteate + 2-Oxoglutarate <=> 3-Sulfopyruvate + L-Glutamate (R02433, EC 2.6.1.1). Catalysed by aspartate aminotransferase: A7sIIA15_00920.
L-Cystine => Thiocysteine. L-Cystine + H2O <=> Pyruvate + Ammonia + Thiocysteine (R02408, EC 4.4.1.13). Catalysed by cysteine-S-conjugate beta-lyase: A7sIIA15_05425.
O-Phospho-L-serine => L-Cysteine. O-Phospho-L-serine + Hydrogen sulfide <=> L-Cysteine + Orthophosphate (R07274, EC 2.5.1.47). Catalysed by cysteine synthase: A7sIIA15_02040, A7sIIA15_02325.
(S)-3-Sulfolactate <=> 3-Sulfopyruvate. (S)-3-Sulfolactate + NAD+ <=> 3-Sulfopyruvate + NADH + H+ (R05693, EC 1.1.1.310). Catalysed by (S)-sulfolactate dehydrogenase: A7sIIA15_00850.
(2R)-3-Sulfolactate <=> 3-Sulfopyruvate. (2R)-3-Sulfolactate + NAD+ <=> 3-Sulfopyruvate + NADH + H+ (R07136, EC 1.1.1.37). Catalysed by malate dehydrogenase: A7sIIA15_05820.
(2R)-3-Sulfolactate <=> 3-Sulfopyruvate. (2R)-3-Sulfolactate + NADP+ <=> 3-Sulfopyruvate + NADPH + H+ (R07137, EC 1.1.1.338). Catalysed by (2R)-3-sulfolactate dehydrogenase (NADP+): A7sIIA15_00855.
(2R)-3-Sulfolactate => HSO3- + Pyruvate. (2R)-3-Sulfolactate <=> Pyruvate + HSO3- (R07633, EC 4.4.1.24). Catalysed by (2R)-sulfolactate sulfo-lyase subunit alpha: A7sIIA15_00840; (2R)-sulfolactate sulfo-lyase subunit beta: A7sIIA15_00845.

Compounds on the reference map, across all species
S-Adenosyl-L-methionine; S-Adenosyl-L-homocysteine; Pyruvate; L-Alanine; L-Aspartate; Glutathione; Sulfate; L-Serine; L-Methionine; Sulfite; L-Cysteine; 2-Oxobutanoate; L-Homocysteine; 5'-Methylthioadenosine; 3-Phospho-D-glycerate; L-Homoserine; Hydrogen sulfide; Methanethiol; L-Aspartate 4-semialdehyde; L-Cystine; L-Cysteate; 3-Sulfino-L-alanine; D-Cysteine; Mercaptopyruvate; O-Acetyl-L-serine; O-Phospho-L-serine; O-Acetyl-L-homoserine; O-Succinyl-L-homoserine; S-Adenosylmethioninamine; 4-Methylthio-2-oxobutanoic acid; 1-Aminocyclopropane-1-carboxylate; L-Homocystine; Thiocysteine; Dehydroalanine; L-Cystathionine; (S)-2-Aminobutanoate; L-Methionine S-oxide; 4-Phospho-L-aspartate; 5-Methylthio-D-ribose; N-Formylmethionine; 3-Phosphonooxypyruvate; S-Inosyl-L-homocysteine; S-Ribosyl-L-homocysteine; S-Methyl-5-thio-D-ribose 1-phosphate; S-Methyl-5-thio-D-ribulose 1-phosphate; Nicotianamine; Aminoacyl-L-methionine; S-Glutathionyl-L-cysteine; 3-Sulfinylpyruvate; 3-Sulfopyruvate; 3-Mercaptolactate; S-Sulfo-L-cysteine; Ethylene; 3-(Methylthio)propanoate; Sulfur dioxide; 1-Deoxy-D-xylulose 5-phosphate; HSO3-; (S)-3-Sulfolactate; (2R)-3-Sulfolactate; 1,2-Dihydroxy-5-(methylthio)pent-1-en-3-one; 2,3-Diketo-5-methylthiopentyl-1-phosphate; 2-Hydroxy-3-keto-5-methylthiopentenyl-1-phosphate; N-Acyl-L-homoserine lactone; 5'-S-Methyl-5'-thioinosine; gamma-L-Glutamyl-L-2-aminobutyrate; Ophthalmate; S-Methyl-1-thio-D-xylulose 5-phosphate

This pathway is Cysteine and methionine metabolism - Candidatus Planktophila vernalis.
KEGG pathway pvn00270
Class: Metabolism > Amino acid metabolism

Cysteine and methionine are sulfur-containing amino acids. Cysteine is synthesized from serine through different pathways in different organism groups. In bacteria and plants, cysteine is converted from serine (via acetylserine) by transfer of hydrogen sulfide. In animals, methionine-derived homocysteine is used as sulfur source and its condensation product with serine (cystathionine) is converted to cysteine. Cysteine is metabolized to pyruvate in multiple routes. Methionine is an essential amino acid, which animals cannot synthesize. In bacteria and plants, methionine is synthesized from aspartate. S-Adenosylmethionine (SAM), synthesized from methionine and ATP, is a methyl group donor in many important transfer reactions including DNA methylation for regulation of gene expression. SAM may also be used to regenerate methionine in the methionine salvage pathway.

Modules complete in this genome
Cysteine biosynthesis, serine => cysteine (M00021)
Methionine biosynthesis, aspartate => homoserine => methionine (M00017)

Related pathways
Glycolysis / Gluconeogenesis; Alanine, aspartate and glutamate metabolism; Glycine, serine and threonine metabolism; Valine, leucine and isoleucine biosynthesis; Taurine and hypotaurine metabolism; Glutathione metabolism; Pyruvate metabolism; Propanoate metabolism; Pantothenate and CoA biosynthesis; Terpenoid backbone biosynthesis; Sulfur metabolism
